MapMan bin: Carbohydrate metabolism > nucleotide sugar biosynthesis > UDP-D-galacturonic acid biosynthesis > salvage biosynthesis
Species: Elaeis guineensis
Database: MapMan bin assignment (PLAZA 5.0)
Identifier: 3.13.4.2
Parent bin: Carbohydrate metabolism > nucleotide sugar biosynthesis > UDP-D-galacturonic acid biosynthesis
Child terms with annotated genes: Carbohydrate metabolism > nucleotide sugar biosynthesis > UDP-D-galacturonic acid biosynthesis > salvage biosynthesis > galacturonokinase (1)

Carbohydrate metabolism > nucleotide sugar biosynthesis > UDP-D-galacturonic acid biosynthesis > salvage biosynthesis > galacturonokinase (1):
p5.00_sc00005_p0278
